# ZNF840P
Organism: Homo sapiens
Evidence: text mining, prediction, high-throughput screens or automatic expansion of pathway diagrams; not curated as such by hand
Identifier: A6NDX5
Protein name: Zinc finger protein 840

Text-mined or predicted regulation:
1. Transcription factors without a cited paper, each regulates transcription of ZNF840P: CTCF, FOXA1 [PAZAR, DoRothEA confidence D]

Intercellular roles and location: intracellular